Siroheme biosynthesis in Cetobacterium ceti

Class: Porphyrin-containing compound metabolism. Proteins placed by automatic annotation (unreviewed entries).

Sub-pathway: sirohydrochlorin from precorrin-2
Step 1 of 1: precorrin-2 dehydrogenase (EC 1.3.1.76). Genes: SAMN02745174_01957 (A0A1T4PLI7)
  precorrin-2 + NAD(+) = sirohydrochlorin + NADH + 2 H(+) [RHEA:15613]
